A KEGG organism pathway
Organism: Cervus canadensis (wapiti) (Eukaryotes > Animals > Mammals > Artiodactyla)
The steps and any description are KEGG's general ones. This genome's genes are matched to them by orthology.

Reaction sequence 1
1) 1-Phosphatidyl-D-myo-inositol => 1-Phosphatidyl-1D-myo-inositol 4-phosphate. ATP + 1-Phosphatidyl-D-myo-inositol <=> ADP + 1-Phosphatidyl-1D-myo-inositol 4-phosphate (R03361, EC 2.7.1.67). Catalysed by phosphatidylinositol 4-kinase A: PI4KA (122455180); phosphatidylinositol 4-kinase type 2: PI4K2B (122422229), PI4K2A (122446068); phosphatidylinositol 4-kinase B: PI4KB (122434597).
2) 1-Phosphatidyl-1D-myo-inositol 4-phosphate => 1-Phosphatidyl-D-myo-inositol 4,5-bisphosphate. ATP + 1-Phosphatidyl-1D-myo-inositol 4-phosphate <=> ADP + 1-Phosphatidyl-D-myo-inositol 4,5-bisphosphate (R03469, EC 2.7.1.68). Catalysed by 1-phosphatidylinositol-4-phosphate 5-kinase: PIP5K1C (122440187), PIP5K1B (122453224), PIP5K1A (122434565); phosphatidylinositol-4-phosphate 5-kinase-like protein 1: PIP5KL1 (122442693).
3) 1-Phosphatidyl-D-myo-inositol 4,5-bisphosphate => D-myo-Inositol 1,4,5-trisphosphate. 1-Phosphatidyl-D-myo-inositol 4,5-bisphosphate + H2O <=> D-myo-Inositol 1,4,5-trisphosphate + 1,2-Diacyl-sn-glycerol (R03435, EC 3.1.4.11). Catalysed by phosphatidylinositol phospholipase C, gamma-1: PLCG1 (122448704); phosphatidylinositol phospholipase C, delta: PLCD3 (122440293), PLCD1 (122424472), PLCD4 (122426178); phosphatidylinositol phospholipase C, beta: PLCB4 (122448381), PLCB1 (122448380), PLCB3 (122430651), PLCB2 (122443383); phosphatidylinositol phospholipase C, gamma-2: PLCG2 (122420118); phosphatidylinositol phospholipase C, epsilon: PLCE1 (122446118); phosphatidylinositol phospholipase C, zeta: PLCZ1 (122423660); phosphatidylinositol phospholipase C, eta: PLCH2 (122452453), PLCH1 (122445011).
4) D-myo-Inositol 1,4,5-trisphosphate => 1D-myo-Inositol 1,3,4,5-tetrakisphosphate. ATP + D-myo-Inositol 1,4,5-trisphosphate <=> ADP + 1D-myo-Inositol 1,3,4,5-tetrakisphosphate (R03433, EC 2.7.1.127). Catalysed by 1D-myo-inositol-triphosphate 3-kinase: ITPKC (122420566), ITPKA (122443422), ITPKB (122451657).

Reaction sequence 2
1) 1D-myo-Inositol 1,3,4,5-tetrakisphosphate => 1D-myo-Inositol 1,3,4-trisphosphate. 1D-myo-Inositol 1,3,4,5-tetrakisphosphate + H2O <=> 1D-myo-Inositol 1,3,4-trisphosphate + Orthophosphate (R03430, EC 3.1.3.56). Catalysed by inositol polyphosphate 5-phosphatase INPP5A: INPP5A (122445810); inositol polyphosphate 5-phosphatase INPP5J/K: INPP5K (122447813), INPP5J (122420751).
2) 1D-myo-Inositol 1,3,4-trisphosphate => D-myo-Inositol 3,4-bisphosphate. 1D-myo-Inositol 1,3,4-trisphosphate + H2O <=> D-myo-Inositol 3,4-bisphosphate + Orthophosphate (R03427, EC 3.1.3.57). Catalysed by inositol polyphosphate 1-phosphatase: INPP1 (122453921).
3) D-myo-Inositol 3,4-bisphosphate => 1D-myo-Inositol 3-phosphate. D-myo-Inositol 3,4-bisphosphate + H2O <=> 1D-myo-Inositol 3-phosphate + Orthophosphate (R04372, EC 3.1.3.66). Catalysed by inositol polyphosphate-4-phosphatase: INPP4A (122441393), INPP4B (122452129).
4) 1D-myo-Inositol 3-phosphate => myo-Inositol. 1D-myo-Inositol 3-phosphate + H2O <=> myo-Inositol + Orthophosphate (R01187, EC 3.1.3.25). Catalysed by myo-inositol-1(or 4)-monophosphatase: IMPA1 (122450970), IMPA2 (122425715).

Reaction sequence 3
1) 1D-myo-Inositol 1,3,4-trisphosphate => 1D-myo-Inositol 1,3,4,6-tetrakisphosphate. ATP + 1D-myo-Inositol 1,3,4-trisphosphate <=> ADP + 1D-myo-Inositol 1,3,4,6-tetrakisphosphate (R03429, EC 2.7.1.159). Catalysed by inositol-1,3,4-trisphosphate 5/6-kinase / inositol-tetrakisphosphate 1-kinase: ITPK1 (122454855).
2) 1D-myo-Inositol 1,3,4,6-tetrakisphosphate => 1D-myo-Inositol 1,3,4,5,6-pentakisphosphate. ATP + 1D-myo-Inositol 1,3,4,6-tetrakisphosphate <=> ADP + 1D-myo-Inositol 1,3,4,5,6-pentakisphosphate (R03478, EC 2.7.1.140). Catalysed by inositol-polyphosphate multikinase: IPMK (122446282).
3) 1D-myo-Inositol 1,3,4,5,6-pentakisphosphate => Phytic acid. Phytic acid + ADP <=> 1D-myo-Inositol 1,3,4,5,6-pentakisphosphate + ATP (R05202, EC 2.7.1.158). Catalysed by inositol-pentakisphosphate 2-kinase: IPPK (122432036).

Further reactions
  1-Phosphatidyl-D-myo-inositol => Inositol 1-phosphate. 1-Phosphatidyl-D-myo-inositol + H2O <=> Inositol 1-phosphate + 1,2-Diacyl-sn-glycerol (R03332, EC 3.1.4.11). Catalysed by phosphatidylinositol phospholipase C, gamma-1: PLCG1; phosphatidylinositol phospholipase C, delta: PLCD3, PLCD1, PLCD4; phosphatidylinositol phospholipase C, beta: PLCB4, PLCB1, PLCB3, PLCB2; phosphatidylinositol phospholipase C, gamma-2: PLCG2; phosphatidylinositol phospholipase C, epsilon: PLCE1; phosphatidylinositol phospholipase C, zeta: PLCZ1; phosphatidylinositol phospholipase C, eta: PLCH2, PLCH1.
  Inositol 1-phosphate => myo-Inositol. Inositol 1-phosphate + H2O <=> myo-Inositol + Orthophosphate (R01185, EC 3.1.3.25). Catalysed by myo-inositol-1(or 4)-monophosphatase: IMPA1, IMPA2.
  3-Oxopropanoate => Acetyl-CoA. 3-Oxopropanoate + CoA + NAD+ <=> Acetyl-CoA + CO2 + NADH + H+ (R00705, EC 1.2.1.18, 1.2.1.27). Catalysed by malonate-semialdehyde dehydrogenase (acetylating) / methylmalonate-semialdehyde dehydrogenase: ALDH6A1 (122443846).
  3-Oxopropanoate => Acetyl-CoA. 3-Oxopropanoate + CoA + NADP+ <=> Acetyl-CoA + CO2 + NADPH + H+ (R00706, EC 1.2.1.18). Catalysed by malonate-semialdehyde dehydrogenase (acetylating) / methylmalonate-semialdehyde dehydrogenase: ALDH6A1.
  Glycerone phosphate => D-Glyceraldehyde 3-phosphate. D-Glyceraldehyde 3-phosphate <=> Glycerone phosphate (R01015, EC 5.3.1.1). Catalysed by triosephosphate isomerase (TIM): TPI1 (122423971).
  myo-Inositol => D-Glucuronate. myo-Inositol + Oxygen <=> D-Glucuronate + H2O (R01184, EC 1.13.99.1). Catalysed by inositol oxygenase: MIOX (122423912).
  myo-Inositol => 1-Phosphatidyl-D-myo-inositol. CDP-diacylglycerol + myo-Inositol <=> CMP + 1-Phosphatidyl-D-myo-inositol (R01802, EC 2.7.8.11). Catalysed by CDP-diacylglycerol--inositol 3-phosphatidyltransferase: CDIPT (122433360).
  1-Phosphatidyl-D-myo-inositol => 1-Phosphatidyl-1D-myo-inositol 3-phosphate. ATP + 1-Phosphatidyl-D-myo-inositol <=> ADP + 1-Phosphatidyl-1D-myo-inositol 3-phosphate (R03362, EC 2.7.1.137, 2.7.1.154). Catalysed by phosphatidylinositol 3-kinase: PIK3C3 (122425494); phosphatidylinositol-4-phosphate 3-kinase: PIK3C2A (122449449), PIK3C2G (122423954), PIK3C2B (122451784).
  1-Phosphatidyl-1D-myo-inositol 3-phosphate => 1-Phosphatidyl-D-myo-inositol. 1-Phosphatidyl-1D-myo-inositol 3-phosphate + H2O <=> 1-Phosphatidyl-D-myo-inositol + Orthophosphate (R03363, EC 3.1.3.64, 3.1.3.67). Catalysed by myotubularin: MTM1 (122434920); phosphatidylinositol-3,4,5-trisphosphate 3-phosphatase and dual-specificity protein phosphatase PTEN: PTEN (122446193).
  Phosphatidylinositol-3,4,5-trisphosphate => 1-Phosphatidyl-D-myo-inositol 4,5-bisphosphate. Phosphatidylinositol-3,4,5-trisphosphate + H2O <=> 1-Phosphatidyl-D-myo-inositol 4,5-bisphosphate + Orthophosphate (R04513, EC 3.1.3.67). Catalysed by phosphatidylinositol-3,4,5-trisphosphate 3-phosphatase and dual-specificity protein phosphatase PTEN: PTEN.
  1-Phosphatidyl-D-myo-inositol 4,5-bisphosphate => 1-Phosphatidyl-1D-myo-inositol 4-phosphate. 1-Phosphatidyl-D-myo-inositol 4,5-bisphosphate + H2O <=> 1-Phosphatidyl-1D-myo-inositol 4-phosphate + Orthophosphate (R04404, EC 3.1.3.36). Catalysed by inositol polyphosphate 5-phosphatase INPP5B/F: OCRL (122434872), INPP5B (122437199); inositol polyphosphate 5-phosphatase INPP5E: INPP5E (122442337); synaptojanin: SYNJ2 (122433937), SYNJ1 (122428781).
  1-Phosphatidyl-1D-myo-inositol 4-phosphate => 1-Phosphatidyl-1D-myo-inositol 3,4-bisphosphate. ATP + 1-Phosphatidyl-1D-myo-inositol 4-phosphate <=> ADP + 1-Phosphatidyl-1D-myo-inositol 3,4-bisphosphate (R05795, EC 2.7.1.154). Catalysed by phosphatidylinositol-4-phosphate 3-kinase: PIK3C2A, PIK3C2G, PIK3C2B.
  1-Phosphatidyl-1D-myo-inositol 3,4-bisphosphate => 1-Phosphatidyl-1D-myo-inositol 3-phosphate. 1-Phosphatidyl-1D-myo-inositol 3,4-bisphosphate + H2O <=> 1-Phosphatidyl-1D-myo-inositol 3-phosphate + Orthophosphate (R07299, EC 3.1.3.66). Catalysed by inositol polyphosphate-4-phosphatase: INPP4A, INPP4B.
  1-Phosphatidyl-1D-myo-inositol 3-phosphate => 1-Phosphatidyl-1D-myo-inositol 3,5-bisphosphate. ATP + 1-Phosphatidyl-1D-myo-inositol 3-phosphate <=> ADP + 1-Phosphatidyl-1D-myo-inositol 3,5-bisphosphate (R05802, EC 2.7.1.150). Catalysed by 1-phosphatidylinositol-3-phosphate 5-kinase: PIKFYVE (122426184).
  1-Phosphatidyl-1D-myo-inositol 3,5-bisphosphate => 1-Phosphatidyl-1D-myo-inositol 5-phosphate. 1-Phosphatidyl-1D-myo-inositol 3,5-bisphosphate + H2O <=> 1-Phosphatidyl-1D-myo-inositol 5-phosphate + Orthophosphate (R10928, EC 3.1.3.95). Catalysed by myotubularin: MTM1; myotubularin-related protein 1/2: MTMR2 (122450147), MTMR1 (122434919); myotubularin-related protein 3/4: MTMR4 (122450640), MTMR3 (122421060); myotubularin-related protein 6/7/8: MTMR6 (122447380), MTMR7 (122432488), MTMR8 (122434393); myotubularin-related protein 14: MTMR14 (122424526).
  1-Phosphatidyl-1D-myo-inositol 5-phosphate => 1-Phosphatidyl-D-myo-inositol 4,5-bisphosphate. ATP + 1-Phosphatidyl-1D-myo-inositol 5-phosphate <=> ADP + 1-Phosphatidyl-D-myo-inositol 4,5-bisphosphate (R05803, EC 2.7.1.149). Catalysed by 1-phosphatidylinositol-5-phosphate 4-kinase: PIP4K2A (122448971), PIP4K2C (122427268).
  1-Phosphatidyl-D-myo-inositol 4,5-bisphosphate => Phosphatidylinositol-3,4,5-trisphosphate. ATP + 1-Phosphatidyl-D-myo-inositol 4,5-bisphosphate <=> ADP + Phosphatidylinositol-3,4,5-trisphosphate (R04545, EC 2.7.1.153). Catalysed by phosphatidylinositol-4,5-bisphosphate 3-kinase catalytic subunit alpha/beta/delta: PIK3CD (122451688), 122445271, PIK3CA (122444906); phosphatidylinositol-4,5-bisphosphate 3-kinase catalytic subunit gamma: PIK3CG (122438308).
  Phosphatidylinositol-3,4,5-trisphosphate => 1-Phosphatidyl-1D-myo-inositol 3,4-bisphosphate. Phosphatidylinositol-3,4,5-trisphosphate + H2O <=> 1-Phosphatidyl-1D-myo-inositol 3,4-bisphosphate + Orthophosphate (R09827, EC 3.1.3.36, 3.1.3.86). Catalysed by inositol polyphosphate 5-phosphatase INPP5B/F: OCRL, INPP5B; phosphatidylinositol-3,4,5-trisphosphate 5-phosphatase 1: INPP5D (122437273); phosphatidylinositol-3,4,5-trisphosphate 5-phosphatase 2: INPPL1 (122449697); inositol polyphosphate 5-phosphatase INPP5E: INPP5E; synaptojanin: SYNJ2, SYNJ1.
  1-Phosphatidyl-1D-myo-inositol 3,5-bisphosphate => 1-Phosphatidyl-1D-myo-inositol 3-phosphate. 1-Phosphatidyl-1D-myo-inositol 3,5-bisphosphate + H2O <=> 1-Phosphatidyl-1D-myo-inositol 3-phosphate + Orthophosphate (R12124, EC 3.1.3.-). Catalysed by phosphatidylinositol 3,5-bisphosphate 5-phosphatase: FIG4 (122422680).
  1-Phosphatidyl-1D-myo-inositol 4-phosphate => 1-Phosphatidyl-D-myo-inositol. 1-Phosphatidyl-1D-myo-inositol 4-phosphate + H2O <=> 1-Phosphatidyl-D-myo-inositol + Orthophosphate (R11680, EC 3.1.3.-). Catalysed by phosphatidylinositol 4-phosphatase: SACM1L (122424445); phosphatidylinositol 4-phosphatase: INPP5F (122445866).
  D-myo-Inositol 1,4,5-trisphosphate => 1D-myo-Inositol 1,4-bisphosphate. D-myo-Inositol 1,4,5-trisphosphate + H2O <=> 1D-myo-Inositol 1,4-bisphosphate + Orthophosphate (R03394, EC 3.1.3.56). Catalysed by inositol polyphosphate 5-phosphatase INPP5A: INPP5A; inositol polyphosphate 5-phosphatase INPP5J/K: INPP5K, INPP5J.
  1D-myo-Inositol 1,4-bisphosphate => myo-Inositol 4-phosphate. 1D-myo-Inositol 1,4-bisphosphate + H2O <=> myo-Inositol 4-phosphate + Orthophosphate (R03393, EC 3.1.3.57). Catalysed by inositol polyphosphate 1-phosphatase: INPP1.
  myo-Inositol 4-phosphate => myo-Inositol. myo-Inositol 4-phosphate + H2O <=> myo-Inositol + Orthophosphate (R01186, EC 3.1.3.25). Catalysed by myo-inositol-1(or 4)-monophosphatase: IMPA1, IMPA2.
  D-myo-Inositol 1,4,5-trisphosphate => 1D-myo-Inositol 1,4,5,6-tetrakisphosphate. ATP + D-myo-Inositol 1,4,5-trisphosphate <=> ADP + 1D-myo-Inositol 1,4,5,6-tetrakisphosphate (R05800, EC 2.7.1.151). Catalysed by inositol-polyphosphate multikinase: IPMK.
  1D-myo-Inositol 1,4,5,6-tetrakisphosphate => 1D-myo-Inositol 1,3,4,5,6-pentakisphosphate. ATP + 1D-myo-Inositol 1,4,5,6-tetrakisphosphate <=> ADP + 1D-myo-Inositol 1,3,4,5,6-pentakisphosphate (R05801, EC 2.7.1.151). Catalysed by inositol-polyphosphate multikinase: IPMK.
  1D-myo-Inositol 1,3,4,5-tetrakisphosphate => D-myo-Inositol 1,4,5-trisphosphate. 1D-myo-Inositol 1,3,4,5-tetrakisphosphate + H2O <=> D-myo-Inositol 1,4,5-trisphosphate + Orthophosphate (R03434, EC 3.1.3.62). Catalysed by multiple inositol-polyphosphate phosphatase / 2,3-bisphosphoglycerate 3-phosphatase: MINPP1 (122446201).
  1D-myo-Inositol 1,3,4-trisphosphate => 1D-myo-Inositol 1,3,4,5-tetrakisphosphate. ATP + 1D-myo-Inositol 1,3,4-trisphosphate <=> ADP + 1D-myo-Inositol 1,3,4,5-tetrakisphosphate (R03428, EC 2.7.1.159). Catalysed by inositol-1,3,4-trisphosphate 5/6-kinase / inositol-tetrakisphosphate 1-kinase: ITPK1.
  D-myo-Inositol 1,3-bisphosphate => Inositol 1-phosphate. D-myo-Inositol 1,3-bisphosphate + H2O <=> Inositol 1-phosphate + Orthophosphate (R03330, EC 3.1.3.64). Catalysed by myotubularin: MTM1.
  1D-myo-Inositol 3,4,5,6-tetrakisphosphate <=> 1D-myo-Inositol 1,3,4,5,6-pentakisphosphate. ATP + 1D-myo-Inositol 3,4,5,6-tetrakisphosphate <=> ADP + 1D-myo-Inositol 1,3,4,5,6-pentakisphosphate (R03479, EC 2.7.1.134). Catalysed by inositol-1,3,4-trisphosphate 5/6-kinase / inositol-tetrakisphosphate 1-kinase: ITPK1.
  D-Glucose 6-phosphate <=> 1D-myo-Inositol 3-phosphate (R07324, EC 5.5.1.4). Catalysed by myo-inositol-1-phosphate synthase: ISYNA1 (122440742).

The pathway described above: Inositol phosphate metabolism - Cervus canadensis (wapiti)
KEGG pathway ccad00562
Class: Metabolism > Carbohydrate metabolism

Modules complete in this genome
  Inositol phosphate metabolism, PI=> PIP2 => Ins(1,4,5)P3 => Ins(1,3,4,5)P4 (M00130)
  Inositol phosphate metabolism, Ins(1,3,4,5)P4 => Ins(1,3,4)P3 => myo-inositol (M00131)
  Inositol phosphate metabolism, Ins(1,3,4)P3 => phytate (M00132)
